Sucrose metabolism in Gilliamella intestini

Class: Glycan biosynthesis. Proteins placed by automatic annotation (unreviewed entries).

Other members. Genes: GA0061080_10034 (A0A1C3Z4C6)
